Phenylalanine, tyrosine and tryptophan biosynthesis - Bacteroides xylanisolvens
KEGG pathway bxy00400
Organism: Bacteroides xylanisolvens (Prokaryotes > Bacteria > Bacteroidota > Bacteroides)
Genes are placed on KEGG's reference pathway by orthology. The organism may not use every step.
Class: Metabolism > Amino acid metabolism

Tryptophan biosynthesis, chorismate => tryptophan (module M00023, complete in this genome):
1) Chorismate => Anthranilate. Chorismate + Ammonia <=> Anthranilate + Pyruvate + H2O (R00985, EC 4.1.3.27). Catalysed by anthranilate synthase component I: BXY_00940; anthranilate synthase component II: BXY_00930. Alternatively: Chorismate + L-Glutamine <=> Anthranilate + Pyruvate + L-Glutamate (R00986, EC 4.1.3.27). Catalysed by anthranilate synthase component I: BXY_00940; anthranilate synthase component II: BXY_00930.
2) Anthranilate <=> N-(5-Phospho-D-ribosyl)anthranilate. N-(5-Phospho-D-ribosyl)anthranilate + Diphosphate <=> Anthranilate + 5-Phospho-alpha-D-ribose 1-diphosphate (R01073, EC 2.4.2.18). Catalysed by anthranilate phosphoribosyltransferase: BXY_00920.
3) N-(5-Phospho-D-ribosyl)anthranilate <=> 1-(2-Carboxyphenylamino)-1-deoxy-D-ribulose 5-phosphate (R03509, EC 5.3.1.24). Catalysed by phosphoribosylanthranilate isomerase: BXY_00900.
4) 1-(2-Carboxyphenylamino)-1-deoxy-D-ribulose 5-phosphate <=> Indoleglycerol phosphate. 1-(2-Carboxyphenylamino)-1-deoxy-D-ribulose 5-phosphate <=> Indoleglycerol phosphate + CO2 + H2O (R03508, EC 4.1.1.48). Catalysed by indole-3-glycerol phosphate synthase: BXY_00910.
5) Indoleglycerol phosphate <=> L-Tryptophan. L-Serine + Indoleglycerol phosphate <=> L-Tryptophan + D-Glyceraldehyde 3-phosphate + H2O (R02722, EC 4.2.1.20). Catalysed by tryptophan synthase alpha chain: BXY_00890; tryptophan synthase beta chain: BXY_00950; tryptophan synthase beta chain: BXY_37720.

Shikimate pathway, phosphoenolpyruvate + erythrose-4P => chorismate (module M00022, partly present):
1) Phosphoenolpyruvate + D-Erythrose 4-phosphate => 2-Dehydro-3-deoxy-D-arabino-heptonate 7-phosphate. Reaction R01826. No gene is listed for this step.
2) 2-Dehydro-3-deoxy-D-arabino-heptonate 7-phosphate => 3-Dehydroquinate. 2-Dehydro-3-deoxy-D-arabino-heptonate 7-phosphate <=> 3-Dehydroquinate + Orthophosphate (R03083, EC 4.2.3.4). Catalysed by 3-dehydroquinate synthase: BXY_30950.
3) 3-Dehydroquinate <=> 3-Dehydroshikimate. 3-Dehydroquinate <=> 3-Dehydroshikimate + H2O (R03084, EC 4.2.1.10). Catalysed by 3-dehydroquinate dehydratase II: BXY_20220.
4) 3-Dehydroshikimate <=> Shikimate. Reaction R02413. No gene is listed for this step.
5) Shikimate => Shikimate 3-phosphate. ATP + Shikimate <=> ADP + Shikimate 3-phosphate (R02412, EC 2.7.1.71). Catalysed by shikimate kinase: BXY_27000.
6) Shikimate 3-phosphate <=> 5-O-(1-Carboxyvinyl)-3-phosphoshikimate. Phosphoenolpyruvate + Shikimate 3-phosphate <=> Orthophosphate + 5-O-(1-Carboxyvinyl)-3-phosphoshikimate (R03460, EC 2.5.1.19). Catalysed by 3-phosphoshikimate 1-carboxyvinyltransferase: BXY_10990.
7) 5-O-(1-Carboxyvinyl)-3-phosphoshikimate => Chorismate. 5-O-(1-Carboxyvinyl)-3-phosphoshikimate <=> Chorismate + Orthophosphate (R01714, EC 4.2.3.5). Catalysed by chorismate synthase: BXY_12180.

Phenylalanine biosynthesis, chorismate => phenylpyruvate => phenylalanine (module M00024, partly present):
1) Chorismate <=> Prephenate (R01715, EC 5.4.99.5). Catalysed by chorismate mutase: BXY_30450.
2) Prephenate => Phenylpyruvate. Prephenate <=> Phenylpyruvate + H2O + CO2 (R01373, EC 4.2.1.51). Catalysed by prephenate dehydratase: BXY_30470.
3) Phenylpyruvate <=> L-Phenylalanine. L-Phenylalanine + 2-Oxoglutarate <=> Phenylpyruvate + L-Glutamate (R00694, EC 2.6.1.1, 2.6.1.9). Catalysed by aspartate aminotransferase: BXY_09790, BXY_44850; histidinol-phosphate aminotransferase: BXY_26700, BXY_42100.

Further reactions:
- 3-(4-Hydroxyphenyl)pyruvate <=> L-Tyrosine. L-Tyrosine + 2-Oxoglutarate <=> 3-(4-Hydroxyphenyl)pyruvate + L-Glutamate (R00734, EC 2.6.1.1, 2.6.1.9). Catalysed by aspartate aminotransferase: BXY_09790, BXY_44850; histidinol-phosphate aminotransferase: BXY_26700, BXY_42100.
- L-Arogenate => L-Phenylalanine. L-Arogenate <=> L-Phenylalanine + H2O + CO2 (R00691, EC 4.2.1.51). Catalysed by prephenate dehydratase: BXY_30470.
- Indoleglycerol phosphate <=> Indole. Indoleglycerol phosphate <=> Indole + D-Glyceraldehyde 3-phosphate (R02340, EC 4.2.1.20). Catalysed by tryptophan synthase alpha chain: BXY_00890; tryptophan synthase beta chain: BXY_00950; tryptophan synthase beta chain: BXY_37720.
- Indole => L-Tryptophan. L-Serine + Indole <=> L-Tryptophan + H2O (R00674, EC 4.2.1.20). Catalysed by tryptophan synthase alpha chain: BXY_00890; tryptophan synthase beta chain: BXY_00950; tryptophan synthase beta chain: BXY_37720.

Modules complete in this genome:
- Tryptophan biosynthesis, chorismate => tryptophan (M00023)
